Organism: Streptomyces actuosus. Proteins placed by automatic annotation (unreviewed entries).

Sub-pathway: L-homocysteine from S-adenosyl-L-homocysteine
Step 1 of 1: adenosylhomocysteinase (EC 3.13.2.1). Genes: ahcY (DMT42_11705, A0A2U9P071), ahcY (DMT42_15825, A0A2U9P3L7)
  S-adenosyl-L-homocysteine + H2O = L-homocysteine + adenosine [RHEA:21708]

Pathway: L-homocysteine biosynthesis (amino-acid biosynthesis) in Streptomyces actuosus.
